# Vesicle trafficking > post-Golgi trafficking > vesicle tethering > RAB-GTPase activation

Organism: Chara braunii
Source: MapMan bin assignment (PLAZA 5.0)

Vesicle trafficking > post-Golgi trafficking > vesicle tethering > RAB-GTPase activation > RAB-GTPase-activating protein (RAB-GAP) (11):
CBR_g38658 CBR_g29911 CBR_g39554 CBR_g5611 CBR_g41478 CBR_g48913 CBR_g31439 CBR_g38652 CBR_g49411 CBR_g16128 CBR_g16026

Identifier: 22.3.4.2
Parent bin: Vesicle trafficking > post-Golgi trafficking > vesicle tethering
Child terms with annotated genes: Vesicle trafficking > post-Golgi trafficking > vesicle tethering > RAB-GTPase activation > RAB-GTPase-activating protein (RAB-GAP) (11)
